Organism: Megamonas hypermegale. Proteins placed by automatic annotation (unreviewed entries).

Member: preQ1 synthase (EC 1.7.1.13). Genes: queF (SAMEA4364220_01828, A0A239U0V9)
  7-aminomethyl-7-carbaguanine + 2 NADP(+) = 7-cyano-7-carbaguanine + 2 NADPH + 3 H(+) [RHEA:13409]
Member: tRNA-guanosine(34) preQ1 transglycosylase (EC 2.4.2.29). Genes: tgt (SAMEA4364220_00038, A0A239T7A8)
  7-aminomethyl-7-carbaguanine + guanosine(34) in tRNA = 7-aminomethyl-7-carbaguanosine(34) in tRNA + guanine [RHEA:24104]
Member: S-adenosylmethionine:tRNA ribosyltransferase-isomerase (EC 2.4.99.17). Genes: queA (SAMEA4364220_00039, A0A239T7B9)
  7-aminomethyl-7-carbaguanosine(34) in tRNA + S-adenosyl-L-methionine = epoxyqueuosine(34) in tRNA + adenine + L-methionine + 2 H(+) [RHEA:32155]
Member: epoxyqueuosine reductase (EC 1.17.99.6). Genes: queH (SAMEA4364220_00471, A0A239TDX0)
  epoxyqueuosine(34) in tRNA + AH2 = queuosine(34) in tRNA + A + H2O [RHEA:32159]

Pathway: tRNA-queuosine biosynthesis (trna modification) in Megamonas hypermegale.
